Fatty acid biosynthesis in Pseudomonas anguilliseptica

Class: Lipid metabolism. Proteins placed by automatic annotation (unreviewed entries).

Member: enoyl-[acyl-carrier-protein] reductase (NADH) (EC 1.3.1.9). Genes: SAMN05421553_4291 (A0A1H5H1C7)
  a 2,3-saturated acyl-[ACP] + NAD(+) = a (2E)-enoyl-[ACP] + NADH + H(+) [RHEA:10240]
Member: 3-hydroxyacyl-[acyl-carrier-protein] dehydratase (EC 4.2.1.59); trans-2-decenoyl-[acyl-carrier-protein] isomerase (EC 5.3.3.14). Genes: fabA (SAMN05421553_3979, A0A1H5FWE8)
  a (3R)-hydroxyacyl-[ACP] = a (2E)-enoyl-[ACP] + H2O [RHEA:13097]
  (3R)-hydroxydecanoyl-[ACP] = (2E)-decenoyl-[ACP] + H2O [RHEA:41860]
  (2E)-decenoyl-[ACP] = (3Z)-decenoyl-[ACP] [RHEA:23568]
Member: 3-oxoacyl-[acyl-carrier-protein] reductase (EC 1.1.1.100). Genes: SAMN05421553_4671 (A0A1H5IER8)
  a (3R)-hydroxyacyl-[ACP] + NADP(+) = a 3-oxoacyl-[ACP] + NADPH + H(+) [RHEA:17397]
Member: beta-ketoacyl-[acyl-carrier-protein] synthase I (EC 2.3.1.41). Genes: SAMN05421553_3978 (A0A1H5FVU1)
  a fatty acyl-[ACP] + malonyl-[ACP] + H(+) = a 3-oxoacyl-[ACP] + holo-[ACP] + CO2 [RHEA:22836]
  (3Z)-decenoyl-[ACP] + malonyl-[ACP] + H(+) = 3-oxo-(5Z)-dodecenoyl-[ACP] + holo-[ACP] + CO2 [RHEA:54940]
Member: beta-ketoacyl-[acyl-carrier-protein] synthase I (EC 2.3.1.41); beta-ketoacyl-[acyl-carrier-protein] synthase II (EC 2.3.1.179). Genes: SAMN05421553_4669 (A0A1H5IGG8)
  a fatty acyl-[ACP] + malonyl-[ACP] + H(+) = a 3-oxoacyl-[ACP] + holo-[ACP] + CO2 [RHEA:22836]
  (9Z)-hexadecenoyl-[ACP] + malonyl-[ACP] + H(+) = 3-oxo-(11Z)-octadecenoyl-[ACP] + holo-[ACP] + CO2 [RHEA:55040]
Other members. Genes: SAMN05421553_0674 (A0A1H4RLD2), SAMN05421553_2324 (A0A1H4Z7C9), SAMN05421553_2327 (A0A1H4Z896), acpP (SAMN05421553_2340, A0A1H4ZAB1), acpP (SAMN05421553_4670, A0A1H5IEN5)
